Photosynthesis > photophosphorylation > photosystem II > PS-II complex > component PsbJ
Punica granatum, MapMan bin assignment (PLAZA 5.0)

Identifier: 1.1.1.2.4
Parent bin: Photosynthesis > photophosphorylation > photosystem II > PS-II complex

Genes assigned to this bin (1):
- PGR111G0013
